16bestgem Saccharina japonica: phytosterol biosynthesis (plants)
Organism: Saccharina japonica
10 reactions and 10 genes.

1. S-adenosyl-L-methionine:24-methylenelophenol C-methyltransferase
   S-adenosyl-L-methionine + 24-methylidenelophenol -> H+ + (24Z)-24-ethylidenelophenol + S-adenosyl-L-homocysteine  (cytosol)
   Genes: SJ09766

2. Cycloeucalenol lyase (cyclopropane-decyclizing)
   cycloeucalenol -> obtusifoliol  (cytosol)
   Genes: SJ09463

3. sterol,NADPH:oxygen oxidoreductase (14-methyl cleaving)
   obtusifoliol + 3 dioxygen + 3 a reduced [NADPH-hemoprotein reductase] -> 4α-methyl-5α-ergosta-8,14,24(28)-trien-3β-ol + formate + 4 H2O + 3 an oxidized [NADPH-hemoprotein reductase] + H+  (cytosol)
   Genes: (SJ05072) or (SJ06840)

4. 4α-methyl-5α-ergosta-8,14,24(28)-trien-3β-ol Δ14 reductase
   4α-methyl-5α-ergosta-8,14,24(28)-trien-3β-ol + NADPH + H+ -> 4α-methylfecosterol + NADP+  (cytosol)
   Genes: SJ12265

5. rxn07312
   S-adenosyl-L-methionine + cycloartenol -> H+ + S-adenosyl-L-homocysteine + 24-methylenecycloartanol  (cytosol)
   Genes: (SJ05905) or (SJ09766) or (SJ09766 and SJ05905)

6. RXN-4209
   avenasterol + 2 a ferrocytochrome b5 + dioxygen + 2 H+ -> 2 a ferricytochrome b5 + 2 H2O + 5-dehydroavenasterol  (cytosol)
   Genes: (SJ11625) or (SJ00834)

7. RXN-4210
   5-dehydroavenasterol + NADPH + H+ -> isofucosterol + NADP+  (cytosol)
   Genes: (SJ14541) or (SJ02661)

8. C-5 sterol desaturase
   episterol + dioxygen + 2 a ferrocytochrome b5 + 2 H+ -> ergosta-5,7,24(28)-trien-3β-ol + 2 H2O + 2 a ferricytochrome b5  (cytosol)
   Genes: (SJ00834) or (SJ11625)

9. RXN-707
   ergosta-5,7,24(28)-trien-3β-ol + NADPH + H+ -> chalinasterol + NADP+  (cytosol)
   Genes: (SJ02661) or (SJ14541)

10. RXN-22207
   chalinasterol + NADPH + H+ -> 24-epi-campesterol + NADP+  (cytosol)
   Genes: SJ12265